(R)-pantothenate biosynthesis in Abditibacterium utsteinense

Class: Cofactor biosynthesis. Proteins placed by automatic annotation (unreviewed entries).

Sub-pathway: (R)-pantoate from 3-methyl-2-oxobutanoate
Step 1 of 2: 3-methyl-2-oxobutanoate hydroxymethyltransferase (EC 2.1.2.11). Genes: panB (B1R32_10695, A0A2S8SU30)
  (6R)-5,10-methylene-5,6,7,8-tetrahydrofolate + 3-methyl-2-oxobutanoate + H2O = 2-dehydropantoate + (6S)-5,6,7,8-tetrahydrofolate [RHEA:11824]

Sub-pathway: beta-alanine from L-aspartate
Step 1 of 1: aspartate 1-decarboxylase (EC 4.1.1.11). Genes: panD (B1R32_101248, A0A2S8SXJ0)
  L-aspartate + H(+) = beta-alanine + CO2 [RHEA:19497]

Sub-pathway: (R)-pantothenate from (R)-pantoate and beta-alanine
Step 1 of 1: pantoate--beta-alanine ligase (AMP-forming) (EC 6.3.2.1). Genes: panC (B1R32_10696, A0A2S8STY1)
  (R)-pantoate + beta-alanine + ATP = (R)-pantothenate + AMP + diphosphate + H(+) [RHEA:10912]
